A KEGG organism pathway
Organism: Sphingomonas sanguinis (Prokaryotes > Bacteria > Alphaproteobacteria > Sphingomonas)
Derived from the reference map by orthology, which does not show that the pathway is active here.

Interactions and regulation (reference wiring, genes placed by orthology)
* Key: -> activation, -| inhibition, => induced expression, =| repressed expression, --- binding, -+- dissociation, ..> indirect effect, -/- lost interaction, ... state change.
* KV697_04905 [cheA]/KV697_09615 [cheA]/KV697_10070 [cheA] -> KV697_04895 [cheY]/KV697_09620 [cheY]/KV697_10090 [cheY]; cheB group (cheB, KV697_09570 [cheB], KV697_10080 [cheB], KV697_10100 [cheB], KV697_19075 [cheBR]) (phosphorylation)
* cheB group -> KV697_00880 [mcp] group (KV697_00880 [mcp], KV697_01185 [mcp], KV697_01600 [mcp], KV697_01630 [mcp], KV697_07275 [mcp], KV697_09585 [mcp], KV697_09590 [mcp], KV697_09605 [mcp], KV697_09960 [mcp], KV697_10060 [mcp], KV697_11720 [mcp], KV697_14495 [mcp], KV697_15980 [mcp], KV697_16620 [mcp], KV697_17785 [mcp], KV697_17920 [mcp], KV697_18385 [mcp], KV697_18865 [mcp]) (demethylation, inhibition)
* KV697_00880 [mcp] group -> the complex of KV697_04900 [cheW] group (KV697_04900 [cheW], KV697_09580 [cheW], KV697_09595 [cheW], KV697_09610 [cheW], KV697_10095 [cheW], KV697_17790 [cheW]) + KV697_04905 [cheA]/KV697_09615 [cheA]/KV697_10070 [cheA]
* KV697_04895 [cheY]/KV697_09620 [cheY]/KV697_10090 [cheY] ..> the complex of fliN/KV697_11545 [fliN] + KV697_14610 [fliM] + fliG
* the complex of fliN/KV697_11545 [fliN] + KV697_14610 [fliM] + fliG ..> the complex of motA/KV697_14710 [motA] + KV697_14775 [motB]
* KV697_10085 [cheD] -> KV697_00880 [mcp] group
* KV697_04885 [cheR] group (KV697_04885 [cheR], KV697_09575 [cheR], KV697_10075 [cheR], KV697_19075 [cheBR]) -> KV697_00880 [mcp] group (methylation, inhibition)
* fliN/KV697_11545 [fliN] -| KV697_04895 [cheY]/KV697_09620 [cheY]/KV697_10090 [cheY] (dephosphorylation)

Genes
* KV697_00880: CHASE3 domain-containing protein [K03406]
* KV697_01185: chemotaxis protein [K03406]
* KV697_01600: MCP four helix bundle domain-containing protein [K03406]
* KV697_01630: CHASE3 domain-containing protein [K03406]
* KV697_07275: methyl-accepting chemotaxis protein [K03406]
* KV697_09585: MCP four helix bundle domain-containing protein [K03406]
* KV697_09590: methyl-accepting chemotaxis protein [K03406]
* KV697_09605: MCP four helix bundle domain-containing protein [K03406]
* KV697_09960: HAMP domain-containing protein [K03406]
* KV697_10060: methyl-accepting chemotaxis protein [K03406]
* KV697_11720: MCP four helix bundle domain-containing protein [K03406]
* KV697_14495: methyl-accepting chemotaxis protein [K03406]
* KV697_15980: HAMP domain-containing protein [K03406]
* KV697_16620: MCP four helix bundle domain-containing protein [K03406]
* KV697_17785: MCP four helix bundle domain-containing protein [K03406]
* KV697_17920: methyl-accepting chemotaxis protein [K03406]
* KV697_18385: HAMP domain-containing protein [K03406]
* KV697_18865: globin-coupled sensor protein [K03406]
* KV697_04905: chemotaxis protein CheW [K03407; EC 2.7.13.3]
* KV697_09615: chemotaxis protein CheA [K03407; EC 2.7.13.3]
* KV697_10070: chemotaxis protein CheA [K03407; EC 2.7.13.3]
* KV697_04900: chemotaxis protein CheW [K03408]
* KV697_09580: chemotaxis protein CheW [K03408]
* KV697_09595: chemotaxis protein CheW [K03408]
* KV697_09610: chemotaxis protein CheW [K03408]
* KV697_10095: chemotaxis protein CheW [K03408]
* KV697_17790: chemotaxis protein CheW [K03408]
* KV697_04895: response regulator [K03413]
* KV697_09620: response regulator [K03413]
* KV697_10090: response regulator [K03413]
* cheB (KV697_04890): chemotaxis-specific protein-glutamate methyltransferase CheB [K03412; EC 3.1.1.61, 3.5.1.44]
* KV697_09570: chemotaxis response regulator protein-glutamate methylesterase [K03412; EC 3.1.1.61, 3.5.1.44]
* KV697_10080: chemotaxis response regulator protein-glutamate methylesterase [K03412; EC 3.1.1.61, 3.5.1.44]
* KV697_10100: response regulator [K03412; EC 3.1.1.61, 3.5.1.44]
* KV697_19075: PAS domain-containing protein [K13924; EC 2.1.1.80, 3.1.1.61]
* KV697_10085: chemotaxis protein CheD [K03411; EC 3.5.1.44]
* KV697_04885: protein-glutamate O-methyltransferase CheR [K00575; EC 2.1.1.80]
* KV697_09575: protein-glutamate O-methyltransferase [K00575; EC 2.1.1.80]
* KV697_10075: protein-glutamate O-methyltransferase [K00575; EC 2.1.1.80]
* fliG (KV697_14640): flagellar motor switch protein FliG [K02410]
* KV697_14610: flagellar motor switch protein FliM [K02416]
* KV697_11545: FliM/FliN family flagellar motor switch protein [K02417]
* fliN (KV697_14605): flagellar motor switch protein FliN [K02417]
* KV697_14710: MotA/TolQ/ExbB proton channel family protein [K02556]
* motA (KV697_14770): flagellar motor stator protein MotA [K02556]
* KV697_14775: OmpA family protein [K02557]

This pathway is Bacterial chemotaxis - Sphingomonas sanguinis.
KEGG pathway ssag02030
Class: Cellular Processes > Cell motility
